L-methionine degradation II in Hypericibacter adhaerens
Subsystem of Hypericibacter-adhaerens (paromita98/RECONSTRUCTION-OF-GENOME-SCALE-METABOLIC-MODEL), a genome-scale metabolic model of Hypericibacter adhaerens. It holds 4 reactions and 9 genes.

- H2O + L-Methionine → NH3 + MTTL + 2-Oxobutyrate in the cytosol. L-methionine methanethiol-lyase (deaminating;2-oxobutanoate-forming) (EC 4.4.1.11), encoded by NZ_CP042582_1_2001709_2000567 or NZ_CP042582_1_2053017_2051752 or NZ_CP042582_1_2345528_2344353 or NZ_CP042582_1_3045948_3047219 or NZ_CP042582_1_3414638_3413553 or NZ_CP042582_1_4412798_4411539 or NZ_CP042582_1_4787369_4786146 or NZ_CP042582_1_4916382_4915234.
- H2O + Selenomethionine ⇌ NH3 + 2-Oxobutyrate + Methaneselenol in the cytosol. Selenomethionine methanethiol-lyase (deaminating) (EC 4.4.1.11), encoded by NZ_CP042582_1_2001682_2000567 or NZ_CP042582_1_2053017_2051752 or NZ_CP042582_1_2345528_2344353 or NZ_CP042582_1_3045948_3047219 or NZ_CP042582_1_3414638_3413553 or NZ_CP042582_1_4412798_4411539 or NZ_CP042582_1_4787369_4786146 or NZ_CP042582_1_4916382_4915234.
- L-Methionine ⇌ MTTL + 2-Aminobut-2-enoate in the cytosol. L-methionine methanethiol-lyase (EC 4.4.1.11), encoded by NZ_CP042582_1_2001709_2000567 or NZ_CP042582_1_2053017_2051752 or NZ_CP042582_1_2345528_2344353 or NZ_CP042582_1_3045948_3047219 or NZ_CP042582_1_3414638_3413553 or NZ_CP042582_1_4412798_4411539 or NZ_CP042582_1_4787369_4786146 or NZ_CP042582_1_4916382_4915234.
- H2O + 2-Aminobut-2-enoate → NH3 + 2-Oxobutyrate in the cytosol. 2-Aminobut-2-enoate aminohydrolase (spontaneous) (EC 4.4.1.2), encoded by NZ_CP042582_1_2001682_2000567 or NZ_CP042582_1_2053017_2051752 or NZ_CP042582_1_2345528_2344353 or NZ_CP042582_1_3045948_3047219 or NZ_CP042582_1_3414638_3413553 or NZ_CP042582_1_4412798_4411539 or NZ_CP042582_1_4787369_4786146 or NZ_CP042582_1_4916382_4915234.